Organism: Actinidia chinensis
Source: MapMan bin assignment (PLAZA 5.0)

Genes assigned to this bin (1):
- Actinidia19945

MapMan bin: Chromatin organisation > DNA methylation > RNA-directed DNA methylation (RdDM) pathway > stabilization factor (SGS3)
Identifier: 12.5.1.3
Parent bin: Chromatin organisation > DNA methylation > RNA-directed DNA methylation (RdDM) pathway
